Organism: Vibrio xiamenensis. Proteins placed by automatic annotation (unreviewed entries).

Member: mannonate dehydratase (EC 4.2.1.8). Genes: uxuA (SAMN04488136_10959, A0A1G8A025)
  D-mannonate = 2-dehydro-3-deoxy-D-gluconate + H2O [RHEA:20097]
Member: glucuronate isomerase (EC 5.3.1.12). Genes: uxaC (SAMN04488136_10954, A0A1G7ZZE2)
  aldehydo-D-galacturonate = keto-D-tagaturonate [RHEA:27702]
  D-glucuronate = D-fructuronate [RHEA:13049]

Pathway: pentose and glucuronate interconversion (carbohydrate metabolism) in Vibrio xiamenensis.
